# Homologous recombination - Paracidovorax avenae
KEGG pathway aaa03440
Organism: Paracidovorax avenae (Prokaryotes > Bacteria > Betaproteobacteria > Paracidovorax)
The steps and any description are KEGG's general ones. This genome's genes are matched to them by orthology.
Class: Genetic Information Processing > Replication and repair

Genes
* Acav_3617: single-stranded-DNA-specific exonuclease RecJ [K07462; EC 3.1.-.-]
* Acav_4670: single-strand binding protein [K03111]
* Acav_1212: DNA repair protein RecO [K03584]
* Acav_2557: recombination protein RecR [K06187]
* Acav_4572: recA protein [K03553]
* Acav_3236: DNA polymerase I [K02335; EC 2.7.7.7]
* Acav_4123: Holliday junction DNA helicase RuvA [K03550]
* Acav_4120: Holliday junction DNA helicase RuvB [K03551; EC 5.6.2.4]
* Acav_0764: crossover junction endodeoxyribonuclease RuvC [K01159; EC 3.1.21.10]
* Acav_0351: putative transcriptional regulator [K03655; EC 5.6.2.4]
* Acav_0838: putative transcriptional regulator [K03655; EC 5.6.2.4]
* Acav_0565: ATP-dependent DNA helicase RecG [K03655; EC 5.6.2.4]
* Acav_2008: DNA polymerase III, alpha subunit [K02337; EC 2.7.7.7]
* Acav_0002: DNA polymerase III, beta subunit [K02338; EC 2.7.7.7]
* Acav_2559: DNA polymerase III, subunits gamma and tau [K02343; EC 2.7.7.7]
* Acav_4466: DNA polymerase III, delta subunit [K02340; EC 2.7.7.7]
* Acav_1820: DNA-directed DNA polymerase [K02341; EC 2.7.7.7]
* Acav_0026: DNA-directed DNA polymerase [K02342; EC 2.7.7.7]
* Acav_2767: DNA polymerase III, epsilon subunit [K02342; EC 2.7.7.7]
* Acav_2094: DNA polymerase III chi subunit HolC [K02339; EC 2.7.7.7]
* Acav_4367: primosomal protein N' [K04066; EC 5.6.2.4]
* Acav_1246: single-strand binding protein/Primosomal replication protein n [K02686]
